FAD biosynthesis in Arenimonas donghaensis DSM 18148 = HO3-R19

Class: Cofactor biosynthesis. Proteins placed by automatic annotation (unreviewed entries).

Sub-pathway: FAD from FMN
Step 1 of 1: FAD synthase (EC 2.7.7.2); riboflavin kinase (EC 2.7.1.26). Genes: N788_08530 (A0A087MF60)
  FMN + ATP + H(+) = FAD + diphosphate [RHEA:17237]
  riboflavin + ATP = FMN + ADP + H(+) [RHEA:14357]
